Pathway: Ascorbate and aldarate metabolism - Pteropus alecto (black flying fox)
KEGG pathway pale00053
Organism: Pteropus alecto (black flying fox) (Eukaryotes > Animals > Mammals > Chiroptera)
Genes are placed on KEGG's reference pathway by orthology. The organism may not use every step.
Class: Metabolism > Carbohydrate metabolism

[Ascorbate biosynthesis, animals, glucose-1P => ascorbate (module M00129, complete in this genome)]
(1) D-Glucose 1-phosphate => UDP-glucose. UTP + D-Glucose 1-phosphate <=> Diphosphate + UDP-glucose (R00289, EC 2.7.7.9). Catalysed by UTP--glucose-1-phosphate uridylyltransferase: UGP2 (102877886).
(2) UDP-glucose => UDP-glucuronate. UDP-glucose + H2O + 2 NAD+ <=> UDP-glucuronate + 2 NADH + 2 H+ (R00286, EC 1.1.1.22). Catalysed by UDPglucose 6-dehydrogenase: UGDH (102879613).
(3) UDP-glucuronate <=> beta-D-Glucuronoside. UDP-glucuronate + ROH <=> UDP + beta-D-Glucuronoside (R01383, EC 2.4.1.17). Catalysed by glucuronosyltransferase: 102877913, 102878162, 102884969, 102885711, 102898696.
(4) beta-D-Glucuronoside => D-Glucuronate. H2O + beta-D-Glucuronoside <=> D-Glucuronate + Alcohol (R01478, EC 3.2.1.31). Catalysed by beta-glucuronidase: GUSB (102881048); klotho: KL (102879667).
(5) D-Glucuronate <=> L-Gulonate. L-Gulonate + NADP+ <=> D-Glucuronate + NADPH + H+ (R01481, EC 1.1.1.2). Catalysed by alcohol dehydrogenase (NADP+): AKR1A1 (102889346).
(6) L-Gulonate <=> L-Gulono-1,4-lactone. L-Gulono-1,4-lactone + H2O <=> L-Gulonate (R02933, EC 3.1.1.17). Catalysed by gluconolactonase: RGN (102896759).
(7) L-Gulono-1,4-lactone => Ascorbate. L-Gulono-1,4-lactone + Oxygen <=> L-xylo-Hexulonolactone + Hydrogen peroxide (R03184, EC 1.1.3.8). Catalysed by L-gulonolactone oxidase: 102892731. Then: Ascorbate <=> L-xylo-Hexulonolactone (R00647). Non-enzymatic. Alternatively: L-Gulono-1,4-lactone + Oxygen <=> Ascorbate + Hydrogen peroxide (R10053, EC 1.1.3.8). Catalysed by L-gulonolactone oxidase: 102892731.

[Further reactions]
myo-Inositol => D-Glucuronate. myo-Inositol + Oxygen <=> D-Glucuronate + H2O (R01184, EC 1.13.99.1). Catalysed by inositol oxygenase: MIOX (102881045).
UDP-glucuronate => D-Glucuronate. UDP-glucuronate + H2O <=> UDP + D-Glucuronate (R08615, EC 2.4.1.17). Catalysed by glucuronosyltransferase: 102877913, 102878162, 102884969, 102885711, 102898696.
D-Glucuronolactone <=> D-Glucarate. D-Glucuronolactone + NAD+ + 2 H2O <=> D-Glucarate + NADH + H+ (R02957, EC 1.2.1.3). Catalysed by aldehyde dehydrogenase (NAD+): ALDH2 (102881703), ALDH16A1 (102881757), ALDH1B1 (102884824), ALDH3A2 (102896089); aldehyde dehydrogenase family 9 member A1: ALDH9A1 (102890956); aldehyde dehydrogenase family 7 member A1: ALDH7A1 (102880590).
2,5-Dioxopentanoate <=> 2-Oxoglutarate. 2,5-Dioxopentanoate + NADP+ + H2O <=> 2-Oxoglutarate + NADPH + H+ (R00264, EC 1.2.1.3). Catalysed by aldehyde dehydrogenase (NAD+): ALDH2, ALDH16A1, ALDH1B1, ALDH3A2.

[Modules complete in this genome]
Ascorbate biosynthesis, animals, glucose-1P => ascorbate (M00129)
